Pathway: Mitophagy - animal - Halyomorpha halys (brown marmorated stink bug)
KEGG pathway hhal04137
Organism: Halyomorpha halys (brown marmorated stink bug) (Eukaryotes > Animals > Insects > other Insecta)
Projected from a reference pathway through KEGG orthologs, so not all of it need apply to this organism.
Class: Cellular Processes > Transport and catabolism

Mitochondria act as the energy powerhouse of the cell, and are essential for eukaryotic cells to grow and function normally. However, deleterious byproducts of oxidative phosphorylation process called reactive oxidative species (ROS) lead to mitochondrial dysfunction. If the damage is too excessive to be repaired, such mitochondria are selectively recognized and targeted for degradation by a specific mode of autophagy, termed mitophagy. The loss of the mitochondrial membrane potential can induce mitophagy, involving the kinase PINK1 and the E3 ligase Parkin. PINK1 serves as the sensor for the mitochondrial depolarization and recruits Parkin, followed by ubiquitin-dependent recruitment of mitophagy receptors. There are also several PINK1/Parkin-independent mitophagy pathways, in which a group of LIR-containing receptors are required in response to different stimuli. Mitophagy contributes to the maintenance of a healthy mitochondrial network and the prevention of programmed cell death.

Interactions and regulation (reference wiring, genes placed by orthology)
- Smurf activates the complex of RpL40/RpS27A/106689152 [UBB_C] + Marf group (Marf, Miro, zda, Tom70) by ubiquitination.
- The complex of 106680470 [TOM40] + Tom70 + Tom20 activates 106678660 [SIAH1]/106680443 [SIAH1], ari-1 and Atg6 group (Atg6, 106677358 [BECN], 106680198 [BECN], 106680210 [BECN], 106680220 [BECN], 106680226 [BECN]).
- The complex of 106680470 [TOM40] + Tom70 + Tom20 activates park by phosphorylation.
- ari-1 activates the complex of RpL40/RpS27A/106689152 [UBB_C] + Marf group by ubiquitination.
- 106678660 [SIAH1]/106680443 [SIAH1] activates the complex of RpL40/RpS27A/106689152 [UBB_C] + Marf group by ubiquitination.
- park activates the complex of RpL40/RpS27A/106689152 [UBB_C] + Marf group by ubiquitination.
- park inhibits Marf.
- Marf binds Opa1.
- 106683661 [MUL1] activates the complex of RpL40/RpS27A/106689152 [UBB_C] + Marf group by ubiquitination.
- IKKepsilon activates 106679724 [SQSTM1]/106682065 [SQSTM1] and 106688609 [CALCOCO2] by phosphorylation.
- 106688609 [CALCOCO2] binds Atg8a.
- 106679724 [SQSTM1]/106682065 [SQSTM1] binds Atg8a.
- Usp30 inhibits Marf group.
- Marf group binds 106679724 [SQSTM1]/106682065 [SQSTM1] and 106688609 [CALCOCO2].
- CkIIbeta/106685028 [CSNK2A] inhibits 106687961 [FUNDC1] by phosphorylation.
- 106687961 [FUNDC1] binds Atg8a.
- Src64B inhibits 106687961 [FUNDC1] by phosphorylation.
- Pgam5 inhibits 106687961 [FUNDC1] by dephosphorylation.
- BNIP3 binds Atg8a.
- Ras85D/Ras64B/106692565 [MRAS] indirectly activates 106683313 [HIF1A].
- 106683313 [HIF1A] induces expression of BNIP3.
- eIF2alpha activates crc.
- crc induces expression of park.
- bsk/106685068 [JNK] activates Jra/106691817 [JUN] by phosphorylation.
- zda binds Atg8a.
- 106683661 [MUL1] binds Atg8a.
- 106683946 [SAM50] binds Atg8a.
- Phb2 binds Atg8a.
- Rabex-5 activates Rab5.
- The complex of Mon1 + Ccz1 activates Rab7.
- Fis1 activates 106687508 [TBC1D15].
- 106687508 [TBC1D15] activates Rab7.

Genes
- RpL40 (106690258): ubiquitin-60S ribosomal protein L40 [K02927]
- RpS27A (106682530): ubiquitin-40S ribosomal protein S27a [K02977]
- 106685028: casein kinase II subunit alpha [K03097; EC 2.7.11.1]
- CkIIbeta (106677314): casein kinase II subunit beta [K03115]
- eIF2alpha (106681723): eukaryotic translation initiation factor 2 subunit 1 [K03237]
- crc (106679557): cyclic AMP-dependent transcription factor ATF-4 [K04374]
- bsk (106685067): stress-activated protein kinase JNK [K04440; EC 2.7.11.24]
- 106685068: mitogen-activated protein kinase 9-like [K04440; EC 2.7.11.24]
- Jra (106689606): transcription factor AP-1 [K04448]
- 106691817: transcription factor AP-1 [K04448]
- 106678660: E3 ubiquitin-protein ligase SIAH1A [K04506; EC 2.3.2.27]
- 106680443: E3 ubiquitin-protein ligase sina-like isoform X1 [K04506; EC 2.3.2.27]
- park (106680820): parkin [K04556; EC 2.3.2.31]
- Smurf (106677240): E3 ubiquitin ligase SMURF1/2 [K04678; EC 2.3.2.26]
- IKKepsilon (106688729): serine/threonine-protein kinase TBK1 [K05410; EC 2.7.11.10]
- Src64B (106685914): tyrosine-protein kinase Src [K05704; EC 2.7.10.2]
- Marf (106688017): mitofusin 2 [K06030; EC 3.6.5.-]
- 106683946: sorting and assembly machinery component 50 homolog B isoform X1 [K07277]
- Ras85D (106677601): GTPase HRas [K07827]
- Ras64B (106678481): ras-like protein 2 [K07830]
- 106692565: ras-related protein M-Ras-like isoform X1 [K07831]
- Miro (106688581): mitochondrial Rho GTPase 1 [K07870; EC 3.6.5.-]
- Rab5 (106683676): Ras-related protein Rab-5B [K07888]
- Rab7 (106687218): ras-related protein rab7 [K07897; EC 3.6.5.2]
- 106683313: hypoxia-inducible factor 1-alpha [K08268]
- 106677358: beclin-1-like protein isoform X1 [K08334]
- Atg6 (106679143): beclin-1-like protein isoform X1 [K08334]
- 106680198: beclin-1-like protein [K08334]
- 106680210: beclin-1-like protein [K08334]
- 106680220: beclin-1-like protein [K08334]
- 106680226: beclin-1-like protein isoform X1 [K08334]
- Atg8a (106692489): gamma-aminobutyric acid receptor-associated protein [K08341]
- 106689152: polyubiquitin-C [K08770]
- zda (106684631): peptidyl-prolyl cis-trans isomerase FKBP8 [K09574; EC 5.2.1.8]
- 106680470: mitochondrial import receptor subunit TOM40 homolog 1 [K11518]
- Usp30 (106680818): ubiquitin carboxyl-terminal hydrolase 30 [K11851; EC 3.4.19.12]
- ari-1 (106686372): ariadne-1 [K11968; EC 2.3.2.31]
- TER94 (106691636): transitional endoplasmic reticulum ATPase [K13525]
- 106692694: transitional endoplasmic reticulum ATPase [K13525]
- 106679724: mucin-2-like isoform X1 [K14381]
- 106682065: uncharacterized protein LOC106682065 isoform X1 [K14381]
- BNIP3 (106679326): BCL2/adenovirus E1B 19 kDa protein-interacting protein 3-like isoform X3 [K15464]
- Pgam5 (106689728): serine/threonine-protein phosphatase PGAM5 [K15637; EC 3.1.3.16]
- 106683661: E3 ubiquitin-protein ligase MUL1 [K15688; EC 2.3.2.27]
- Opa1 (106684004): optic atrophy protein 1 [K17079; EC 3.6.5.5]
- Phb2 (106681763): prohibitin 2 [K17081]
- Tom70 (106686684): mitochondrial import receptor subunit TOM70 [K17768]
- Tom20 (106679039): mitochondrial import receptor subunit TOM20 homolog [K17770]
- Atg9 (106685278): autophagy-related protein 9A isoform X1 [K17907]
- Fis1 (106686126): mitochondrial fission 1 protein [K17969]
- 106691791: uncharacterized protein LOC106691791 isoform X1 [K17985]
- 106687961: FUN14 domain-containing protein 1 [K17986]
- Rabex-5 (106678175): Rab5 GDP/GTP exchange factor [K20131]
- 106687508: TBC1 domain family member 15 [K20168]
- Mon1 (106679646): vacuolar fusion protein MON1 [K20195]
- 106688609: uncharacterized protein LOC106688609 isoform X1 [K21348]
- Ccz1 (106683334): vacuolar fusion protein CCZ1, animal type [K27045]
